Phytohormone action > brassinosteroid > perception and signal transduction > protein kinase (BIN2)
Sorghum bicolor, MapMan bin assignment (PLAZA 5.0)

Identifier: 11.3.2.3
Parent bin: Phytohormone action > brassinosteroid > perception and signal transduction

Genes assigned to this bin (2):
- LOC8085576 (shaggy-related protein kinase eta)
- LOC8084316 (shaggy-related protein kinase GSK1)
